Organism: Triticum dicoccoides
Source: MapMan bin assignment (PLAZA 5.0)

Genes assigned to this bin (2):
- LOC119280184 (uncharacterized LOC119280184)
- TRIDC2BG085220

MapMan bin: RNA processing > RNA modification > pseudouridylation > tRNA pseudouridine synthase (TruB)
Identifier: 16.5.3.2
Parent bin: RNA processing > RNA modification > pseudouridylation
